FAD biosynthesis in Wenxinia saemankumensis

Class: Cofactor biosynthesis. Proteins placed by automatic annotation (unreviewed entries).

Sub-pathway: FAD from FMN
Step 1 of 1: FAD synthase (EC 2.7.7.2); riboflavin kinase (EC 2.7.1.26). Genes: SAMN05444417_0865 (A0A1M6BUY6)
  FMN + ATP + H(+) = FAD + diphosphate [RHEA:17237]
  riboflavin + ATP = FMN + ADP + H(+) [RHEA:14357]
